Sucrose metabolism in Solanum tuberosum

Class: Glycan biosynthesis. Proteins placed by automatic annotation (unreviewed entries).

Other members. Genes: LOC102594012 (M1AJ04), SUT1 (Q43653), SUT4 (Q9FV92)
